Organism: Aquimarina algicola. Proteins placed by automatic annotation (unreviewed entries).

Sub-pathway: glycine from L-serine
Step 1 of 1: glycine hydroxymethyltransferase (EC 2.1.2.1). Genes: glyA (FHK87_22250, A0A504J635)
  (6R)-5,10-methylene-5,6,7,8-tetrahydrofolate + glycine + H2O = (6S)-5,6,7,8-tetrahydrofolate + L-serine [RHEA:15481]

Pathway: glycine biosynthesis (amino-acid biosynthesis) in Aquimarina algicola.
